CTBP1
Organism: Homo sapiens
Modification: phosphorylation
Evidence: text mining, prediction, high-throughput screens or automatic expansion of pathway diagrams; not curated as such by hand; the effect may be indirect
Protein name: C-terminal-binding protein 1

Proteins and sites reported downstream:
RELA: Ser536 [REACH; PMID 32910558]